phaeogem Halopteris paniculata: L-selenocysteine biosynthesis II (archaea and eukaryotes)
Organism: Halopteris paniculata
4 reactions and 15 genes.

reaction | equation | compartment | EC | gene rule | PMID
ATP:selenide, water phosphotransferase | H2O + selenide + ATP => selenophosphate + phosphate + AMP | cytosol | - | (H_paniculata_contig7738_15760_1) or (H_paniculata_contig4631_11570_1) | -
MMPSepSecS | an O-phospho-L-seryl-[tRNASec] + selenophosphate + H2O => an L-selenocysteinyl-[tRNAsec] + 2 phosphate | cytosol | - | (H_paniculata_contig17883_4288_1) or (H_paniculata_contig2799_7648_1) or (H_paniculata_contig22003_5821_1) or (H_paniculata_contig2799_7648_1 and H_paniculata_contig22003_5821_1 and H_paniculata_contig17883_4288_1) or (H_paniculata_contig2799_7648_1 and H_paniculata_contig22003_5821_1) | -
RXN0-2161 | a tRNAsec + ATP + L-serine => an L-seryl-[tRNAsec] + diphosphate + AMP | cytosol | - | (H_paniculata_contig1596_3457_1) or (H_paniculata_contig8284_16305_1) or (H_paniculata_contig6336_14129_1) or (H_paniculata_contig19655_5001_1) or (H_paniculata_contig375_9869_1) or (H_paniculata_contig8041_16058_1) or (H_paniculata_contig54_12831_1) or (H_paniculata_contig22910_6128_1) | -
ATP:L-seryl-tRNASec O-phosphotransferase | an L-seryl-[tRNAsec] + ATP <=> an O-phospho-L-seryl-[tRNASec] + ADP + H+ | cytosol | - | (H_paniculata_contig7920_15949_1) or (H_paniculata_contig211_5513_1) | -